A KEGG organism pathway
Organism: Actinobacillus pleuropneumoniae L20 (serotype 5b) (Prokaryotes > Bacteria > other Gammaproteobacteria > Actinobacillus)
The steps and any description are KEGG's general ones. This genome's genes are matched to them by orthology.

[Reactions]
Propenoyl-CoA <=> 3-Hydroxypropionyl-CoA. 3-Hydroxypropionyl-CoA <=> Propenoyl-CoA + H2O (R03045, EC 4.2.1.17). Catalysed by 3-hydroxyacyl-CoA dehydrogenase / enoyl-CoA hydratase / 3-hydroxybutyryl-CoA epimerase: fadJ (APL_0888).
Propanoyl phosphate <=> Propanoyl-CoA. Propanoyl-CoA + Orthophosphate <=> Propanoyl phosphate + CoA (R00921, EC 2.3.1.8). Catalysed by phosphate acetyltransferase: pta (APL_0644).
2-Oxobutanoate <=> Propanoyl-CoA. 2-Oxobutanoate + CoA <=> Propanoyl-CoA + Formate (R06987, EC 2.3.1.54). Catalysed by formate C-acetyltransferase: pflB (APL_1036).
Enzyme N6-(dihydrolipoyl)lysine => Enzyme N6-(lipoyl)lysine. Enzyme N6-(dihydrolipoyl)lysine + NAD+ <=> Enzyme N6-(lipoyl)lysine + NADH + H+ (R07618, EC 1.8.1.4). Catalysed by dihydrolipoyl dehydrogenase: lpdA (APL_0771).
Propanoate <=> Propanoyl phosphate. ATP + Propanoate <=> ADP + Propanoyl phosphate (R01353, EC 2.7.2.1). Catalysed by acetate kinase: ackA (APL_0645).
Acetyl-CoA => Malonyl-CoA. ATP + Acetyl-CoA + HCO3- <=> ADP + Orthophosphate + Malonyl-CoA (R00742, EC 6.4.1.2). Catalysed by acetyl-CoA carboxylase, biotin carboxylase subunit: accC (APL_1865); acetyl-CoA carboxylase carboxyl transferase subunit alpha: accA (APL_1486); acetyl-CoA carboxylase carboxyl transferase subunit beta: accD (APL_0631); acetyl-CoA carboxylase biotin carboxyl carrier protein: accB (APL_1864).
Succinate <=> Succinyl-CoA. ATP + Succinate + CoA <=> ADP + Orthophosphate + Succinyl-CoA (R00405, EC 6.2.1.5). Catalysed by succinyl-CoA synthetase alpha subunit: sucD (APL_0451); succinyl-CoA synthetase beta subunit: sucC (APL_0452).
Glycerone phosphate => Methylglyoxal. Glycerone phosphate <=> Methylglyoxal + Orthophosphate (R01016, EC 4.2.3.3). Catalysed by methylglyoxal synthase: mgsA (APL_1498).
Propane-1,2-diol <=> (S)-Lactaldehyde. Propane-1,2-diol + NAD+ <=> (S)-Lactaldehyde + NADH + H+ (R02257, EC 1.1.1.77). Catalysed by lactaldehyde reductase: APL_1689.

The pathway described above: Propanoate metabolism - Actinobacillus pleuropneumoniae L20 (serotype 5b)
KEGG pathway apl00640
Class: Metabolism > Carbohydrate metabolism
